Ubiquinone and other terpenoid-quinone biosynthesis in Brevundimonas subvibrioides ATCC 15264
Subsystem of AGORA2 Brevundimonas subvibrioides ATCC 15264, a genome-scale metabolic model of Brevundimonas subvibrioides ATCC 15264, version 2.01. It holds 17 reactions and 7 genes.

- 2-Octaprenyl-3-methyl-6-methoxy-1,4-benzoquinone + NADPH + O2 -> H2O + NADP+ + 2-Octaprenyl-3-methyl-5-hydroxy-6-methoxy-1,4-benzoquinone in the cytosol. oxidoreductase (EC 1.14.13.-), encoded by BRESU_RS03505.
- S-Adenosyl-L-methionine + 2-Octaprenyl-3-methyl-5-hydroxy-6-methoxy-1,4-benzoquinone <-> S-Adenosyl-L-homocysteine + Ubiquinone-8 in the cytosol. 3-demethylubiquinone-9 3-o-methyltransferase (EC 2.1.1.64), encoded by BRESU_RS01560.
- S-Adenosyl-L-homocysteine + H+ + Menaquinone 7 -> 2-Demethylmenaquinone 7 + S-Adenosyl-L-methionine in the cytosol. S-adenosylmethione:2-demthylmenaquinone methyltransferase (menaquinone 7), reversed (EC 2.1.1.163), no gene assigned.
- 2-Demethylmenaquinone 7 + CO2 + NADH + Diphosphate -> 1,4-Dihydroxy-2-naphthoate + all-trans-Heptaprenyl diphosphate + NAD+ in the cytosol. 1,4-dihydroxy-2-naphthoate polyprenyltransferase (EC 2.5.1.74), no gene assigned.
- 1,4-Dihydroxy-2-naphthoate + H+ + all-trans-Octaprenyl diphosphate -> 2-Demethylmenaquinol 8 + CO2 + Diphosphate in the cytosol. 1,4-dihydroxy-2-naphthoate octaprenyltransferase (EC 2.5.1.74), no gene assigned.
- 2-Demethylmenaquinol 8 + S-Adenosyl-L-methionine -> S-Adenosyl-L-homocysteine + H+ + Menaquinol 8 in the cytosol. S-adenosylmethione:2-demthylmenaquinole methyltransferase (menaquinone 8) (EC 2.1.1.163), no gene assigned.
- 2-Octaprenyl-3-methyl-5-hydroxy-6-methoxy-1,4-benzoquinol + S-Adenosyl-L-methionine -> S-Adenosyl-L-homocysteine + H+ + Ubiquinol-8 in the cytosol. 3-Dimethylubiquinonol 3-methyltransferase (EC 2.1.1.64), no gene assigned.
- 2-Octaprenyl-6-hydroxyphenol + S-Adenosyl-L-methionine -> 2-Octaprenyl-6-methoxyphenol + S-Adenosyl-L-homocysteine + H+ in the cytosol. 2-octaprenyl-6-hydroxyphenol methylase (EC 2.1.1.222, 2.1.1.64), encoded by BRESU_RS01560.
- 2-Octaprenyl-6-methoxyphenol + O2 -> 2-Octaprenyl-6-methoxy-1,4-benzoquinone + H2O in the cytosol. 2-octaprenyl-6-methoxyphenol hydroxylase (EC 1.14.13.-), encoded by BRESU_RS01920.
- 2-Octaprenyl-6-methoxyphenol + 2 ATP + 3 H2O + NAD+ -> 2-Octaprenyl-6-methoxy-1,4-benzoquinol + 2 ADP + 3 H+ + NADH + 2 phosphate in the cytosol. 2-octaprenyl-6-methoxyphenol hydroxylase (anaerobic) (EC 1.14.13.-), no gene assigned.
- 2-Octaprenyl-6-methoxy-1,4-benzoquinol + S-Adenosyl-L-methionine -> 2-Octaprenyl-3-methyl-6-methoxy- 1,4-benzoquinol + S-Adenosyl-L-homocysteine + H+ in the cytosol. 2-Octaprenyl-6-methoxy-benzoquinol methylase (EC 2.1.1.201), no gene assigned.
- 2-Octaprenyl-3-methyl-6-methoxy- 1,4-benzoquinol + 2 ATP + 3 H2O + NAD+ -> 2-Octaprenyl-3-methyl-5-hydroxy-6-methoxy-1,4-benzoquinol + 2 ADP + 3 H+ + NADH + 2 phosphate in the cytosol. 2-Octaprenyl-3-methyl-6-methoxy-1,4-benzoquinol hydroxylase (anaerobic) (EC 1.14.13.-), no gene assigned.
- chorismate -> 4-hydroxybenzoate + Pyruvate in the cytosol. Chorismate pyruvate lyase (EC 4.1.3.40), no gene assigned.
- 4-hydroxybenzoate + all-trans-Octaprenyl diphosphate -> 3-Octaprenyl-4-hydroxybenzoate + Diphosphate in the cytosol. Hydroxybenzoate octaprenyltransferase (EC 2.5.1.39), encoded by BRESU_RS04555.
- 3-Octaprenyl-4-hydroxybenzoate + H+ -> 2-Octaprenylphenol + CO2 in the cytosol. Octaprenyl-hydroxybenzoate decarboxylase (EC 4.1.1.-), encoded by BRESU_RS09230 or BRESU_RS06565.
- 2-Octaprenylphenol + H+ + NADPH + O2 -> 2-Octaprenyl-6-hydroxyphenol + H2O + NADP+ in the cytosol. R04987 (EC 1.14.13.-), encoded by BRESU_RS00225.
- 2-Octaprenylphenol + 2 ATP + 3 H2O + NAD+ -> 2-Octaprenyl-6-hydroxyphenol + 2 ADP + 3 H+ + NADH + 2 phosphate in the cytosol. 2-Octaprenylphenol hydroxylase (anaerobic), no gene assigned.